Carbohydrate-active enzymes of one genome, by CAZy family (locus or protein name [GenBank protein]).
Glycoside Hydrolases (GH) in 4 proteins; GlycosylTransferases (GT) in 22 proteins; Carbohydrate Esterases (CE) in 1 proteins; Carbohydrate-Binding Modules (CBM) in 1 proteins

GH23 (1): CLC19179_00724 (SlT) [XMD60492.1]
GH23+CBM50 (1): CLC19179_00656 (MltD) [XMD60424.1]
GH73 (1): CLC19179_00055 [XMD59869.1]
GHnc (1): CLC19179_00012 [XMD59830.1]
GT2 (4): CLC19179_01183 (WaaV) [XMD60939.1]; CLC19179_01192 [XMD60947.1]; CLC19179_01190 [XMD60945.1]; CLC19179_01189 [XMD60944.1]
GT2+GT2 (1): CLC19179_01193 [XMD60948.1]
GT4 (4): CLC19179_01202 (PglA) [XMD60957.1]; CLC19179_01199 (PglH) [XMD60954.1]; CLC19179_00299 [XMD60106.1]; CLC19179_01200 (PglJ) [XMD60955.1]
GT9 (2): CLC19179_01195 (WaaC) [XMD60950.1]; CLC19179_01182 (WaaF) [XMD60938.1]
GT19 (1): CLC19179_01322 (LpxB) [XMD61074.1]
GT28 (1): CLC19179_00754 (MurG) [XMD60520.1]
GT30 (1): CLC19179_00949 (KdtA) [XMD60708.1]
GT32 (1): CLC19179_01191 [XMD60946.1]
GT51 (2): CLC19179_01441 (PbpB) [XMD61179.1]; CLC19179_01024 (PbpA) [XMD60783.1]
GT66 (1): CLC19179_01201 (PglB) [XMD60956.1]
GT107+GT107 (1): CLC19179_00313 (KpsC) [XMD60120.1]
GT119 (2): CLC19179_00590 (FtsW) [XMD60363.1]; CLC19179_00610 (RodA) [XMD60379.1]
GTnc (1): CLC19179_01272 (PseG) [XMD61024.1]
CE11 (1): CLC19179_00215 (LpxC) [XMD60024.1]

Name of this entry: Campylobacter lari subsp. concheus RM19179.